EMBL GEMs Aquimarina agarilytica ZC1: 4 hydroxyphenylacetate catabolism
Organism: Aquimarina agarilytica ZC1
7 reactions and 1 gene.
The model file names no subsystems; reactions are grouped by the subsystem or pathway that their identifiers have in BiGG, VMH, KEGG or MetaCyc, so a group may be only a fragment of its pathway.

- Flavin adenine dinucleotide reduced + O2 + 4-Hydroxyphenylacetate → Flavin adenine dinucleotide oxidized + H2O + 3-4-Dihydroxyphenylacetate in the cytosol. 4 hydroxyphenylacetate 3 monooxygenase FADH2 (EC 1.14.14.9), no gene assigned.
- O2 + 3-4-Dihydroxyphenylacetate → H+ + 2-Hydroxy-5-carboxymethylmuconate-Semialdehyde in the cytosol. 3 4 dihydroxyphenylacetate 2 3 dioxygenase (EC 1.13.11.15), no gene assigned.
- H2O + Nicotinamide adenine dinucleotide + 2-Hydroxy-5-carboxymethylmuconate-Semialdehyde → 2 H+ + Nicotinamide adenine dinucleotide - reduced + 5-Carboxymethyl-2-hydroxymuconate in the cytosol. 4 carboxy 2 hydroxymuconate 6 semialdehyde dehydrogenase (EC 1.2.1.60), no gene assigned.
- 5-Carboxymethyl-2-hydroxymuconate → 5-Carboxy-2-oxohept-3-enedioate in the cytosol. 5 carboxymethyl 2 hydroxymuconate delta isomerase (EC 5.3.3.10), no gene assigned.
- H+ + 5-Carboxy-2-oxohept-3-enedioate → CO2 + 2-Hydroxyhepta-2-4-dienedioate in the cytosol. 5 carboxy 2 oxohept 3 enedioate decarboxylation, encoded by WP_010177513.1.
- H2O + 2-Hydroxyhepta-2-4-dienedioate → 4-Hydroxy-2-ketopimelate in the cytosol. 2hh24dd hydratase, no gene assigned.
- 4-Hydroxy-2-ketopimelate → Pyruvate + Succinic semialdehyde in the cytosol. 4h2kpi Lyase (EC 4.1.2.52), no gene assigned.